Acetyl-CoA biosynthesis in Teredinibacter turnerae T7901

Class: Metabolic intermediate biosynthesis. Proteins placed by automatic annotation (unreviewed entries).

Sub-pathway: acetyl-CoA from acetate
Step 1 of 2: acetate kinase (EC 2.7.2.1). Genes: ackA (TERTU_2847, C5BMT3)
  acetate + ATP = acetyl phosphate + ADP [RHEA:11352]
Step 2 of 2: phosphate acetyltransferase (EC 2.3.1.8). Genes: TERTU_2846 (C5BMT2)
  acetyl-CoA + phosphate = acetyl phosphate + CoA [RHEA:19521]
